MapMan bin: RNA processing > RNA decay > exosome complex > EXO9 core complex > RRP4 component
Species: Ostreococcus lucimarinus
Database: MapMan bin assignment (Mercator4 X4, Ensembl Plants 39)
Identifier: 16.8.1.1.7
Parent bin: RNA processing > RNA decay > exosome complex > EXO9 core complex

Genes assigned to this bin (1):
- OSTLU_38656 (hypothetical protein)
